A KEGG organism pathway
Organism: Runella rosea (Prokaryotes > Bacteria > Bacteroidota > Runella)
The steps and any description are KEGG's general ones. This genome's genes are matched to them by orthology.

Reactions:
* L-Methionine => S-Adenosyl-L-methionine. Orthophosphate + Diphosphate + S-Adenosyl-L-methionine <=> ATP + L-Methionine + H2O (R00177, EC 2.5.1.6). Catalysed by S-adenosylmethionine synthetase: DR864_23780.
* cis-beta-D-Glucosyl-2-hydroxycinnamate => cis-2-Hydroxycinnamate. cis-beta-D-Glucosyl-2-hydroxycinnamate + H2O <=> cis-2-Hydroxycinnamate + D-Glucose (R04998, EC 3.2.1.21). Catalysed by beta-glucosidase: DR864_23030, DR864_23120.

Name of this pathway: Biosynthesis of various plant secondary metabolites - Runella rosea
KEGG pathway run00999
Class: Metabolism > Biosynthesis of other secondary metabolites
